Tachykinin receptors bind tachykinins

Organism: Rattus norvegicus
Source: Reactome R-RNO-380095

Inferred computationally, by protein orthology, from the curated human pathway; names of forms and residue numbers follow that pathway's proteins.

Parent pathway: Peptide ligand-binding receptors

References, PMID: 16918325, 15224188

Steps (the source gives no order):

Step 1: Tachykinin receptor 1 (NK1) binds to substance P
TAC1(58-68) [extracellular region] + TACR1 [plasma membrane] => TACR1:TAC1(58-68) [plasma membrane]
Where:
  TACR1:TAC1(58-68) = complex of TAC1(58-68), TACR1
References, PMID: 1718267, 3770210

Step 2: Tachykinin receptor 2 (NK2) binds to nuerokinin A
TACR2 [plasma membrane] + TAC1(98-107) [extracellular region] => TACR2:TAC1(98-107) [plasma membrane]
Where:
  TACR2:TAC1(98-107) = complex of TACR2, TAC1(98-107)
References, PMID: 3770210, 2173708

Step 3: Tachykinin receptor 3 (NK3) binds to neurokinin B
TAC3 [extracellular region] + TACR3 [plasma membrane] => TACR3:TAC3 [plasma membrane]
Where:
  TACR3:TAC3 = complex of TAC3, TACR3
References, PMID: 1374246, 10866201, 17561251

Participating genes (5): Tac1, Tac3, Tacr1, Tacr2, Tacr3